L-arginine biosynthesis in Geodermatophilus normandii

Class: Amino-acid biosynthesis. Proteins placed by automatic annotation (unreviewed entries).

Sub-pathway: N(2)-acetyl-L-ornithine from L-glutamate
Step 1 of 4: amino-acid N-acetyltransferase (EC 2.3.1.1); glutamate N-acetyltransferase (EC 2.3.1.35). Genes: argJ (JD79_03661, A0A317QNN9)
  L-glutamate + acetyl-CoA = N-acetyl-L-glutamate + CoA + H(+) [RHEA:24292]
  N(2)-acetyl-L-ornithine + L-glutamate = N-acetyl-L-glutamate + L-ornithine [RHEA:15349]
Step 2 of 4: acetylglutamate kinase (EC 2.7.2.8). Genes: argB (JD79_03660, A0A317QP39)
  N-acetyl-L-glutamate + ATP = N-acetyl-L-glutamyl 5-phosphate + ADP [RHEA:14629]
Step 3 of 4: N-acetyl-gamma-glutamyl-phosphate reductase (EC 1.2.1.38). Genes: argC (JD79_03662, A0A317QLC1)
  N-acetyl-L-glutamate 5-semialdehyde + phosphate + NADP(+) = N-acetyl-L-glutamyl 5-phosphate + NADPH + H(+) [RHEA:21588]
Step 4 of 4: acetylornithine transaminase (EC 2.6.1.11). Genes: argD (JD79_03659, A0A317QQL8)
  N(2)-acetyl-L-ornithine + 2-oxoglutarate = N-acetyl-L-glutamate 5-semialdehyde + L-glutamate [RHEA:18049]

Sub-pathway: carbamoyl phosphate from bicarbonate
Step 1 of 1: carbamoyl-phosphate synthase (glutamine-hydrolyzing) (EC 6.3.5.5). Genes: carA (JD79_03746, A0A317QMF4)
  hydrogencarbonate + L-glutamine + 2 ATP + H2O = carbamoyl phosphate + L-glutamate + 2 ADP + phosphate + 2 H(+) [RHEA:18633]
  L-glutamine + H2O = L-glutamate + NH4(+) [RHEA:15889]
Step 1 of 1: carbamoyl-phosphate synthase (glutamine-hydrolyzing) (EC 6.3.5.5); carbamoyl-phosphate synthase (ammonia) (EC 6.3.4.16). Genes: carB (JD79_03745, A0A317QP78)
  hydrogencarbonate + L-glutamine + 2 ATP + H2O = carbamoyl phosphate + L-glutamate + 2 ADP + phosphate + 2 H(+) [RHEA:18633]
  hydrogencarbonate + NH4(+) + 2 ATP = carbamoyl phosphate + 2 ADP + phosphate + 2 H(+) [RHEA:18029]

Sub-pathway: L-arginine from L-ornithine and carbamoyl phosphate
Step 2 of 3: argininosuccinate synthase (EC 6.3.4.5). Genes: argG (JD79_03047, A0A317QQD8)
  L-citrulline + L-aspartate + ATP = 2-(N(omega)-L-arginino)succinate + AMP + diphosphate + H(+) [RHEA:10932]
Step 3 of 3: argininosuccinate lyase (EC 4.3.2.1). Genes: tyrS (JD79_03656, A0A317QM81)
  2-(N(omega)-L-arginino)succinate = fumarate + L-arginine [RHEA:24020]

Not placed at a step:
Other members. Genes: argR (JD79_03657, A0A317QNE3)
